# Fructose and mannose metabolism - Vibrio fluvialis
KEGG pathway vfl00051
Organism: Vibrio fluvialis (Prokaryotes > Bacteria > other Gammaproteobacteria > Vibrio)
Projected from a reference pathway through KEGG orthologs, so not all of it need apply to this organism.
Only part of this genome's gene assignments is listed here.
Class: Metabolism > Carbohydrate metabolism

GDP-Man biosynthesis, Fru-6P => GDP-Man (module M01000, partly present)
1. D-Fructose 6-phosphate <=> D-Mannose 6-phosphate. D-Mannose 6-phosphate <=> D-Fructose 6-phosphate (R00772, EC 5.3.1.8). Catalysed by mannose-6-phosphate isomerase: manA (AL536_04770), manA (AL536_06095), manA (AL536_06560).
2. D-Mannose 6-phosphate <=> D-Mannose 1-phosphate (R01818, EC 5.4.2.8). Catalysed by phosphomannomutase: AL536_00535, AL536_06120.
3. D-Mannose 1-phosphate => GDP-mannose. Reaction R00885.

Further reactions
D-Fructose => D-Fructose 6-phosphate. ATP + D-Fructose <=> ADP + D-Fructose 6-phosphate (R00760, EC 2.7.1.4). Catalysed by fructokinase: AL536_11620.
D-Fructose 6-phosphate => D-Fructose 1,6-bisphosphate. ATP + D-Fructose 6-phosphate <=> ADP + D-Fructose 1,6-bisphosphate (R00756, EC 2.7.1.11). Catalysed by 6-phosphofructokinase 1: pfkA (AL536_21550).
D-Fructose 1,6-bisphosphate => D-Fructose 6-phosphate. D-Fructose 1,6-bisphosphate + H2O <=> D-Fructose 6-phosphate + Orthophosphate (R00762, EC 3.1.3.11). Catalysed by fructose-1,6-bisphosphatase II: glpX (AL536_21555); fructose-1,6-bisphosphatase I: AL536_22250.
D-Fructose 1,6-bisphosphate <=> D-Glyceraldehyde 3-phosphate. D-Fructose 1,6-bisphosphate <=> Glycerone phosphate + D-Glyceraldehyde 3-phosphate (R01068, EC 4.1.2.13). Catalysed by fructose-bisphosphate aldolase, class II: AL536_18375.
D-Glyceraldehyde 3-phosphate <=> Glycerone phosphate (R01015, EC 5.3.1.1). Catalysed by triosephosphate isomerase (TIM): AL536_21635.
D-Fructose 1-phosphate <=> Glycerone phosphate + D-Glyceraldehyde (R02568, EC 4.1.2.13). Catalysed by fructose-bisphosphate aldolase, class II: AL536_18375.
D-Fructose 1-phosphate => D-Fructose 1,6-bisphosphate. ATP + D-Fructose 1-phosphate <=> ADP + D-Fructose 1,6-bisphosphate (R13203, EC 2.7.1.56). Catalysed by 1-phosphofructokinase: pfkB (AL536_04245).
D-Fructose => D-Fructose 1-phosphate. Protein N(pi)-phospho-L-histidine + D-Fructose <=> Protein histidine + D-Fructose 1-phosphate (R03232, EC 2.7.1.202). Catalysed by fructose PTS system EIIB component: AL536_04750; fructose PTS system EIIBC or EIIC component: AL536_04250.
1,4-beta-D-Mannan => D-Mannose. 1,4-beta-D-Mannan + (n-1) H2O <=> n D-Mannose (R01332, EC 3.2.1.78). Catalysed by mannan endo-1,4-beta-mannosidase: AL536_06080; mannan endo-1,4-beta-mannosidase: AL536_06090.
D-Mannitol 1-phosphate <=> D-Fructose 6-phosphate. D-Mannitol 1-phosphate + NAD+ <=> D-Fructose 6-phosphate + NADH + H+ (R00758, EC 1.1.1.17). Catalysed by mannitol-1-phosphate 5-dehydrogenase: AL536_00355.
Mannitol <=> D-Fructose. Mannitol + NAD+ <=> D-Fructose + NADH + H+ (R00868, EC 1.1.1.11). Catalysed by D-arabinitol 4-dehydrogenase: AL536_02230.
D-Mannitol 1-phosphate <=> Mannitol. D-Mannitol 1-phosphate + H2O <=> Mannitol + Orthophosphate (R02167, EC 3.1.3.22). Catalysed by mannitol-1-/sugar-/sorbitol-6-/2-deoxyglucose-6-phosphatase: AL536_02245.
Mannitol => D-Mannitol 1-phosphate. Protein N(pi)-phospho-L-histidine + Mannitol <=> Protein histidine + D-Mannitol 1-phosphate (R02704, EC 2.7.1.197). Catalysed by mannitol PTS system EIICBA or EIICB component: AL536_00360.
